AGORA2 Acetatifactor muris GP69: Plant polysaccharide degradation
Organism: Acetatifactor muris GP69
6 reactions and 13 genes.

reaction | equation | compartment | EC | gene rule | PMID
arabinotriose arabinosidase | Arabinotriose + 2 H2O -> 3 L-arabinose | extracellular space | 3.2.1.55 | (BN2512_RS08135 or BN2512_RS24445 or BN2512_RS04545) or BN2512_RS10560 | -
a-galactosidase (stachyose) | H2O + Stachyose <-> D-Galactose + Raffinose | cytosol | 3.2.1.22 | BN2512_RS17660 or BN2512_RS03380 or BN2512_RS16010 or BN2512_RS23660 or BN2512_RS06915 or BN2512_RS09195 or BN2512_RS12795 | -
Raffinose galactohydrolase | H2O + Raffinose -> D-Galactose + Sucrose | cytosol | 3.2.1.22 | BN2512_RS17660 or BN2512_RS06915 or BN2512_RS09195 or BN2512_RS23660 or BN2512_RS03380 or BN2512_RS16010 or BN2512_RS12795 | -
sucrose hydrolyzing enzyme | H2O + Sucrose -> D-Fructose + D-glucose | cytosol | 3.2.1.26 | BN2512_RS06810 | -
raffinose hydrolyzing enzyme | H2O + Raffinose -> D-Fructose + Melibiose | cytosol | 3.2.1.26 | BN2512_RS08590 | -
a-galactosidase (melibiose) | H2O + Melibiose -> D-Galactose + D-glucose | cytosol | 3.2.1.22 | BN2512_RS03380 or BN2512_RS23660 or BN2512_RS16010 or BN2512_RS09195 or BN2512_RS06915 or BN2512_RS12795 or BN2512_RS17660 | -